A pathway in Canis familiaris.

Steps of the pathway:
- (EGF, IGF1, VEGFB) binds (KDR, FLT1, ERBB2, IGF1R)
- (KDR, FLT1, ERBB2, IGF1R) leads to (NRAS, KRAS, HRAS)
- (NRAS, KRAS, HRAS) leads to BRAF
- BRAF leads to MAP2K2
- MAP2K2 leads to ERK1
- ERK1 leads to TNF [nucleus]
- ERK1 leads to RPS6KA1
- ERK1 inhibits (TSC2, TSC1)
- TNF [nucleus] -> TNF [nucleus] (transcription/translation)
- RPS6KA1 leads to TNF [nucleus]
- RPS6KA1 inhibits (TSC2, TSC1)
- (TSC2, TSC1) inhibits RHEB
- RHEB leads to MTOR
- MTOR leads to [Protein synthesis]
- [Protein synthesis] leads to CCND1 [nucleus]
- CFTR inhibitors inhibits CFTR
- Ca²⁺ -- Ca²⁺ [ER] (stimulated by PKD1:PKD2 complex)
- TKIs inhibits (KDR, FLT1, ERBB2, IGF1R)
- TNF antagonist inhibits TNF
- TNF leads to IKBKB
- IKBKB inhibits (TSC2, TSC1)
- Triptolide leads to PKD2 [ER]
- PKD2 [ER] leads to Ca²⁺
- Ca²⁺ leads to PDE1A
- Ca²⁺ inhibits ADCY6
- KCa3.1 inhibitors inhibits KCNN4
- PKA stimulates CFTR
- Ca²⁺ -- Ca²⁺ [ER] (stimulated by SOC:PKD1:2xPKD2 complex)
- Ca²⁺ [ER] -- Ca²⁺ [ER]
- Ca²⁺ [ER] -- Ca²⁺ (stimulated by PKD2 [ER])
- Ca²⁺ [ER] -- Ca²⁺
- Src inhibitors inhibits SRC
- SRC leads to (NRAS, KRAS, HRAS)
- PKA leads to SRC
- (Cl⁻, Na⁺, K⁺) leads to (Na⁺, Cl⁻, K⁺) (catalysed by SLC12A2)
- (Na⁺, Cl⁻, K⁺) leads to (Na⁺, K⁺) (catalysed by Na+/K+-ATPase)
- K⁺ -- K⁺ (catalysed by KCNN4)
- Cl⁻ -- Cl⁻ (catalysed by CFTR)
- MEK inhibitors inhibits MAP2K2
- CTNNB1 leads to CCND1 [nucleus]
- CTNNB1 leads to Proteasome (promoted by GSK3B)
- ATP leads to cAMP (catalysed by ADCY6)
- cAMP leads to AMP
- cAMP leads to PKA
- Metformin leads to AMPK (PRKAA1, PRKAA2, PRKAB1, PRKAB2, PRKAG1, PRKAG2, PRKAG3)
- AMPK (PRKAA1, PRKAA2, PRKAB1, PRKAB2, PRKAG1, PRKAG2, PRKAG3) leads to (TSC2, TSC1)
- PLCG2 leads to IP3
- ATP leads to ADP (catalysed by Na+/K+-ATPase)
- ADP leads to AMP
- AMP leads to AMPK (PRKAA1, PRKAA2, PRKAB1, PRKAB2, PRKAG1, PRKAG2, PRKAG3) (with STK11)
- mTOR inhibitors inhibits MTOR
- Somatostatin binds SSTR2
- Vasopressin binds V2R (AVPR2)
- CDK inhibitors inhibits CCND1 [nucleus]
- V2RA (Mozavaptan, lixivaptan, Satavaptan, Tolvaptan) inhibits V2R (AVPR2)
- sFRP4 leads to (WNT1, WNT2, WNT2B, WNT3, WNT3A, WNT4, WNT5A, WNT5B, WNT6, WNT7B, WNT8A, WNT8B, WNT9A, WNT9B, WNT10A, WNT10B, WNT11, WNT16, WNT7A)
- sFRP4 inhibits (WNT1, WNT2, WNT2B, WNT3, WNT3A, WNT4, WNT5A, WNT5B, WNT6, WNT7B, WNT8A, WNT8B, WNT9A, WNT9B, WNT10A, WNT10B, WNT11, WNT16, WNT7A)
- (WNT1, WNT2, WNT2B, WNT3, WNT3A, WNT4, WNT5A, WNT5B, WNT6, WNT7B, WNT8A, WNT8B, WNT9A, WNT9B, WNT10A, WNT10B, WNT11, WNT16, WNT7A) modifies (FZD1, FZD2, FZD3, FZD4, FZD5, FZD6, FZD7, FZD8, FZD9, FZD10)
- (FZD1, FZD2, FZD3, FZD4, FZD5, FZD6, FZD7, FZD8, FZD9, FZD10) leads to (DVL1, DVL2, DVL3)
- (DVL1, DVL2, DVL3) inhibits GSK3B
- GSK3B leads to (TSC2, TSC1)

Also drawn, without a connecting line: GNAI1; GNAI2; GNAS; GNAI3

Gene products (84): FZD1, FZD2, FZD3, FZD4, FZD5, FZD6, FZD7, FZD8, FZD9, FZD10, WNT1, WNT2, WNT2B, WNT3, WNT3A, WNT4, WNT5A, WNT5B, WNT6, WNT7B, WNT8A, WNT8B, WNT9A, WNT9B, WNT10A, WNT10B, WNT11, WNT16, NRAS, TNF, WNT7A, KRAS, CCND1, IKBKB, PKD1, MTOR, HRAS, DVL1, PRKAA1, KDR, RHEB, TSC2, RPS6KA1, TSC1, ERK1, MAP2K2, GSK3B, PDE1A, ADCY6, BRAF, SRC, PKD2, PLCG2, EGF, IGF1, VEGFB, CFTR, SSTR2, AVPR2, GNAS, SFRP4, STK11, FOS, JUN, MYC, SLC12A2, KCNN4, CTNNB1, DVL2, DVL3, GNAI1, GNAI2, GNAI3, GNA11, GNAQ, FLT1, ERBB2, IGF1R, PRKAA2, PRKAB1, PRKAB2, PRKAG1, PRKAG2, PRKAG3

Small molecules: mTOR inhibitors, K⁺ (CHEBI:29103), Mozavaptan (CHEBI:135694), Cl⁻ (CHEBI:17996), Na⁺ (CHEBI:29101), lixivaptan (Wikidata Q6659958), AMP (CHEBI:16027), Ca²⁺ (CHEBI:29108), cAMP (CHEBI:17489), Metformin (CHEBI:6801), IP3 (CHEBI:16595), Triptolide (CHEBI:9747), Somatostatin (HMDB0013072), Vasopressin (HMDB0001980), ADP (CHEBI:16761), ATP (CHEBI:15422), Satavaptan (Wikidata Q7425965), Tolvaptan (CHEBI:32246), TNF antagonist, CFTR inhibitors, KCa3.1 inhibitors, Src inhibitors, MEK inhibitors, CDK inhibitors (CHEBI:82665), TKIs

Pathway name: Polycystic kidney disease pathway
Canis familiaris pathway, WikiPathways WP2571
This pathway was inferred from Homo sapiens pathway WP2571.gpml (WP2571_r140713) with a 92.0% conversion rate.
Classified as: kidney disease pathway; signaling pathway; kidney cell; polycystic kidney disease

A putative PKD pathway proposed in Torres 2009 (Figure 2), showing up or down regulated genes.


V2R antagonists from Wikipedia.

Linked pathways: Protein synthesis
Diagram labels: Nucleus
Notes on components:
- PKD1: Also known as PKD1.
- PKD2: Also known as PKD2.
References:
- Growth hormone synthesis, secretion and action https://www.genome.jp/pathway/hsa04935. URL https://www.genome.jp/pathway/hsa04935
- Torres VE et al. (2009) Autosomal dominant polycystic kidney disease: the last 3 years. Kidney Int. PMID 19455193